One subsystem of EMBL GEMs Nitrosomonas eutropha C91, a genome-scale metabolic model of Nitrosomonas eutropha C91: 20 reactions and 17 genes.
The model file names no subsystems; reactions are grouped by the subsystem or pathway that their identifiers have in BiGG, VMH, KEGG or MetaCyc, so a group may be only a fragment of its pathway.

reaction | equation | compartment | EC | gene rule | PMID
3-deoxy-D-arabino-heptulosonate 7-phosphate synthetase | D-Erythrose 4-phosphate + H2O + Phosphoenolpyruvate → 2-Dehydro-3-deoxy-D-arabino-heptonate 7-phosphate + Phosphate | cytosol | 2.5.1.54 | WP_011634396.1 | -
3-dehydroquinate synthase | 2-Dehydro-3-deoxy-D-arabino-heptonate 7-phosphate → 3-Dehydroquinate + Phosphate | cytosol | 4.2.3.4 | - | -
3-dehydroquinate dehydratase, irreversible | 3-Dehydroquinate → 3-Dehydroshikimate + H2O | cytosol | 4.2.1.10 | WP_011634935.1 | -
Shikimate dehydrogenase | 3-Dehydroshikimate + H+ + NADPH ⇌ NADP+ + Shikimate | cytosol | 1.1.1.282 | WP_011633614.1 | -
Shikimate kinase | ATP + Shikimate → ADP + H+ + Shikimate 5-phosphate | cytosol | 2.7.1.71 | - | -
3-phosphoshikimate 1-carboxyvinyltransferase | Phosphoenolpyruvate + Shikimate 5-phosphate ⇌ 5-O-(1-Carboxyvinyl)-3-phosphoshikimate + Phosphate | cytosol | 2.5.1.19 | WP_011633518.1 or WP_011634618.1 | -
Chorismate synthase | 5-O-(1-Carboxyvinyl)-3-phosphoshikimate → Chorismate + Phosphate | cytosol | 4.2.3.5 | WP_011634988.1 | -
Anthranilate synthase | Chorismate + L-Glutamine → Anthranilate + L-Glutamate + H+ + Pyruvate | cytosol | 4.1.3.27 | WP_011633268.1 and WP_011635117.1 | -
Anthranilate phosphoribosyltransferase | Anthranilate + 5-Phospho-alpha-D-ribose 1-diphosphate → Diphosphate + N-(5-Phospho-D-ribosyl)anthranilate | cytosol | 2.4.2.18 | WP_011633267.1 | -
Phosphoribosylanthranilate isomerase (irreversible) | N-(5-Phospho-D-ribosyl)anthranilate → 1-(2-Carboxyphenylamino)-1-deoxy-D-ribulose 5-phosphate | cytosol | 5.3.1.24 | WP_011634226.1 | -
Indole-3-glycerol-phosphate synthase | 1-(2-Carboxyphenylamino)-1-deoxy-D-ribulose 5-phosphate + H+ → C'-(3-Indolyl)-glycerol 3-phosphate + CO2 + H2O | cytosol | 4.1.1.48 | WP_011633266.1 | -
Tryptophan synthase (indoleglycerol phosphate) | C'-(3-Indolyl)-glycerol 3-phosphate + L-Serine → Glyceraldehyde 3-phosphate + H2O + L-Tryptophan | cytosol | 4.2.1.20 | WP_011634228.1 and WP_041353475.1 | -
Tryptophan synthase (indoleglycerol phosphate) | C'-(3-Indolyl)-glycerol 3-phosphate → Glyceraldehyde 3-phosphate + Indole | cytosol | 4.2.1.20 | WP_011634228.1 | -
Tryptophan synthase (indole) | Indole + L-Serine → H2O + L-Tryptophan | cytosol | 4.2.1.20 | WP_041353475.1 | -
Phenylalanine transaminase | 2-Oxoglutarate + L-Phenylalanine ⇌ L-Glutamate + Phenylpyruvate | cytosol | 2.6.1.9 | WP_011634158.1 or WP_011634619.1 or WP_011635025.1 | -
Tyrosine transaminase | 2-Oxoglutarate + L-Tyrosine ⇌ 3-(4-Hydroxyphenyl)pyruvate + L-Glutamate | cytosol | 2.6.1.1, 2.6.1.5, 2.6.1.57 | WP_011634158.1 or WP_011634619.1 | -
Chorismate mutase | Chorismate → Prephenate | cytosol | 5.4.99.5 | WP_011634620.1 | -
Prephenate dehydrogenase | NAD+ + Prephenate → 3-(4-Hydroxyphenyl)pyruvate + CO2 + NADH | cytosol | 1.3.1.12 | WP_011634618.1 | -
Prephenate dehydratase | H+ + Prephenate → CO2 + H2O + Phenylpyruvate | cytosol | 4.2.1.91 | WP_011634620.1 | -
Indole 3 pyruvate decarboxylase | H+ + Indolepyruvate ⇌ CO2 + Indole 3 acetaldehyde | cytosol | 4.1.1.74 | - | -

Genes: WP_011633267.1, WP_011633268.1, WP_011635117.1, WP_011634620.1, WP_011634988.1, WP_011634396.1, WP_011634935.1, WP_011633266.1, WP_011634158.1, WP_011634619.1, WP_011635025.1, WP_011634618.1, WP_011634226.1, WP_011633518.1, WP_011633614.1, WP_011634228.1, WP_041353475.1

Subsystem: Tyrosine, Tryptophan, and Phenylalanine Metabolism